CMP-3-deoxy-D-manno-octulosonate biosynthesis in Persicirhabdus sediminis

Class: Nucleotide-sugar biosynthesis. Proteins placed by automatic annotation (unreviewed entries).

Sub-pathway: CMP-3-deoxy-D-manno-octulosonate from 3-deoxy-D-manno-octulosonate and CTP
Step 1 of 1: 3-deoxy-manno-octulosonate cytidylyltransferase (EC 2.7.7.38). Genes: kdsB (JIN82_05650, A0A8J7MBX5)
  3-deoxy-alpha-D-manno-oct-2-ulosonate + CTP = CMP-3-deoxy-beta-D-manno-octulosonate + diphosphate [RHEA:23448]
